pantothenate biosynthesis II

Organism: Solanum tuberosum
Source: PotatoCyc_SGN Gramene table (computationally predicted pathway/genome database)

Steps:
1. L-valine + 2-oxoglutarate <=> L-glutamate + 3-methyl-2-oxobutanoate (EC 2.6.1.42; BRANCHED-CHAINAMINOTRANSFERVAL-RXN)
   no enzyme is linked to this step in the database
2. a 5,10-methylenetetrahydrofolate + 3-methyl-2-oxobutanoate + H2O => 2-dehydropantoate + a tetrahydrofolate (EC 2.1.2.11; 3-CH3-2-OXOBUTANOATE-OH-CH3-XFER-RXN)
   no enzyme is linked to this step in the database
3. 2-dehydropantoate + NADPH + H+ => (R)-pantoate + NADP+ (EC 1.1.1.169; 2-DEHYDROPANTOATE-REDUCT-RXN)
   no enzyme is linked to this step in the database
4. β-alanine + (R)-pantoate + ATP => H+ + (R)-pantothenate + diphosphate + AMP (EC 6.3.2.1; PANTOATE-BETA-ALANINE-LIG-RXN)
   enzyme: PANTOATE-BETA-ALANINE LIGASE, encoded by SGNU297399

Genes (1): SGNU297399

Identifier: PWY-3921
Pathway class: Phosphopantothenate Biosynthesis; Vitamin Biosynthesis
Linked pathways: (R)-pantothenate -> coenzyme A biosynthesis; L-valine -> valine biosynthesis; β-alanine -> uracil degradation I (reductive) -> β-alanine biosynthesis I -> β-alanine biosynthesis II
Expected taxonomic range: Viridiplantae
Evidence in the reference record: computational
